Photosynthesis > photophosphorylation > chlororespiration > NADH dehydrogenase-like (NDH) complex > electron donor-binding subcomplex E > component NdhS
Triticum aestivum, MapMan bin assignment (PLAZA 5.0)

Identifier: 1.1.8.1.5.1
Parent bin: Photosynthesis > photophosphorylation > chlororespiration > NADH dehydrogenase-like (NDH) complex > electron donor-binding subcomplex E

Genes assigned to this bin (3):
- LOC123191751 (NAD(P)H-quinone oxidoreductase subunit S, chloroplastic)
- LOC123180568 (NAD(P)H-quinone oxidoreductase subunit S, chloroplastic)
- LOC123113566 (NAD(P)H-quinone oxidoreductase subunit S, chloroplastic)
